2780086.3 (emmamglass/ProbioticsAndWomensHealth): Cyanoamino acid metabolism
Organism: Sandaracinobacteroides hominis
5 reactions and 9 genes.
The model file names no subsystems; reactions are grouped by the subsystem or pathway that their identifiers have in BiGG, VMH, KEGG or MetaCyc, so a group may be only a fragment of its pathway.
Identifiers like now:GBF35_11770 are KEGG genes, often of other species, which seem to stand in for this genome's matching genes.

reaction | equation | compartment | EC | gene rule | PMID
(R)-Prunasin beta-D-glucohydrolase | H2O + (R)-Prunasin <=> Mandelonitrile + ALPHA-D-GLUCOSE | cytosol | 3.2.1.118 | now:GBF35_11770 or sphq:BWQ93_10735 or mfol:DXT68_14260 or salh:HMF8227_00894 or noa:BKM31_32915 or lxy:O159_27230 | -
amygdalin beta-glucosidase | (R)-Prunasin + ALPHA-D-GLUCOSE <=> (R)-Amygdalin + H2O | cytosol | 3.2.1.117 | now:GBF35_11770 or sphq:BWQ93_10735 or mfol:DXT68_14260 or salh:HMF8227_00894 or noa:BKM31_32915 or lxy:O159_27230 | -
(5-Glutamyl)-peptide:amino-acid 5-glutamyltransferase | L-3-Cyanoalanine + L-Glutamate <=> gamma-Glutamyl-beta-cyanoalanine + H2O | cytosol | 2.3.2.2 | sand:H3309_10695 or smic:SmB9_06200 | -
alpha-Aminopropiononitrile aminohydrolase | alpha-Aminopropiononitrile + 2 H2O + H+ <=> NH3 + D-Alanine | cytosol | 3.5.5.1 | swi:Swit_2469 | -
gamma-Amino-gamma-cyanobutanoate aminohydrolase | 4-Amino-4-cyanobutanoic acid + 2 H2O <=> NH3 + D-Glutamate | cytosol | 3.5.5.1 | swi:Swit_2469 | -